Oxidative Phosphorylation in Geminocystis herdmanii PCC 6308
Subsystem of EMBL GEMs Geminocystis herdmanii PCC 6308, a genome-scale metabolic model of Geminocystis herdmanii PCC 6308. It holds 12 reactions and 30 genes.
The model file names no subsystems; reactions are grouped by the subsystem or pathway that their identifiers have in BiGG, VMH, KEGG or MetaCyc, so a group may be only a fragment of its pathway.

1. Cytochrome c oxidase, synechocystis (2 protons)
   4 H+ [cytosol] + 0.5 O2 [periplasm] + 2 Ferrocytochrome c6 [periplasm] -> 2 H+ [periplasm] + H2O [periplasm] + 2 Ferricytochrome c6 [periplasm]
   Genes: WP_017294598.1 and WP_017294599.1 and WP_017294600.1

2. Cytochrome oxidase bd (ubiquinol-8: 2 protons)
   2 H+ [cytosol] + 0.5 O2 [cytosol] + Ubiquinol-8 [cytosol] -> H2O [cytosol] + Ubiquinone-8 [cytosol] + 2 H+ [extracellular space]

3. NADH dehydrogenase (menaquinone-8 & 0 protons)
   H+ + Menaquinone 8 + NADH -> Menaquinol 8 + NAD+  (cytosol)
   Genes: WP_017293241.1 or WP_017294273.1

4. NADH dehydrogenase (ubiquinone-8 )
   H+ + NADH + Ubiquinone-8 -> NAD+ + Ubiquinol-8  (cytosol)
   Genes: WP_017293241.1 or WP_017293263.1 or WP_017294273.1 or WP_017295290.1

5. NAD transhydrogenase, EC 1.6.1.3
   NAD+ + NADPH -> NADH + NADP+  (cytosol)
   Genes: WP_017292494.1 and WP_017293250.1

6. Succinate dehydrogenase (irreversible)
   Ubiquinone-8 + Succinate -> Fumarate + Ubiquinol-8  (cytosol)
   Genes: WP_017293447.1 and WP_017294080.1

7. Thioredoxin reductase (NADPH), EC 1.8.1.9
   H+ + NADPH + Oxidized thioredoxin -> NADP+ + Reduced thioredoxin  (cytosol)
   Genes: WP_017293445.1

8. Cytochrome oxidase bd (plastocianine-8  2 protons) (periplasm)
   0.5 O2 + Plastoquinol -> H2O + Plastoquinone  (periplasm)
   Genes: WP_017295099.1 and WP_026102079.1

9. NAD(P)H dehydrogenase (plastoquinone-8 & 3 protons) (periplasm)
   4 H+ [cytosol] + NADPH [cytosol] + Plastoquinone [periplasm] -> NADP+ [cytosol] + 3 H+ [periplasm] + Plastoquinol [periplasm]
   Genes: (WP_017292750.1 and WP_017293166.1 and WP_017293167.1 and WP_017293169.1 and WP_017293731.1 and WP_017294077.1 and WP_017294467.1 and WP_017294660.1 and WP_017294856.1 and WP_017294857.1 and WP_017294858.1 and WP_017295048.1 and WP_017295290.1 and WP_017295647.1 and WP_017295648.1 and WP_017295649.1) or (WP_017292750.1 and WP_017293166.1 and WP_017293167.1 and WP_017293169.1 and WP_017293731.1 and WP_017294077.1 and WP_017294660.1 and WP_017294856.1 and WP_017294857.1 and WP_017294858.1 and WP_017295048.1 and WP_017295290.1 and WP_017295647.1 and WP_017295648.1 and WP_017295649.1 and WP_017295863.1)

10. NAD(P)H dehydrogenase (plastoquinone-8 & 3 protons) (periplasm)
   4 H+ [cytosol] + NADH [cytosol] + Plastoquinone [periplasm] -> NAD+ [cytosol] + 3 H+ [periplasm] + Plastoquinol [periplasm]
   Genes: (WP_017292750.1 and WP_017293166.1 and WP_017293167.1 and WP_017293169.1 and WP_017293731.1 and WP_017294077.1 and WP_017294467.1 and WP_017294660.1 and WP_017294856.1 and WP_017294857.1 and WP_017294858.1 and WP_017295048.1 and WP_017295290.1 and WP_017295647.1 and WP_017295648.1 and WP_017295649.1) or (WP_017292750.1 and WP_017293166.1 and WP_017293167.1 and WP_017293169.1 and WP_017293731.1 and WP_017294077.1 and WP_017294660.1 and WP_017294856.1 and WP_017294857.1 and WP_017294858.1 and WP_017295048.1 and WP_017295290.1 and WP_017295647.1 and WP_017295648.1 and WP_017295649.1 and WP_017295863.1)

11. Dimethyl sulfoxide reductase (Demethylmenaquinol 8)
   2-Demethylmenaquinol 8 [cytosol] + Dimethyl sulfoxide [extracellular space] -> 2-Demethylmenaquinone 8 [cytosol] + Dimethyl sulfide [extracellular space] + H2O [extracellular space]

12. NADH dehydrogenase (demethylmenaquinone-8 & 0 protons)
   2-Demethylmenaquinone 8 + H+ + NADH -> 2-Demethylmenaquinol 8 + NAD+  (cytosol)
   Genes: WP_017293241.1 or WP_017294273.1